Organism: Mus musculus (translated from human by orthology)
Evidence: text mining, prediction, high-throughput screens or automatic expansion of pathway diagrams; not curated as such by hand

Text-mined or predicted regulation:
- E2f4 (Transcription factor E2F4) regulates transcription of [this gene product] [HTRIdb, PAZAR, DoRothEA confidence D; PMID 17531812]
- Runx1 regulates transcription of [this gene product] [PAZAR, DoRothEA confidence D; PMID 20019798]
- Transcription factors without a cited paper, each regulates transcription of [this gene product]: Cebpa, Egr1, Esr1, Ets1, Fos, Foxa1, Gata3, Mitf, Spi1 [PAZAR, DoRothEA confidence D]; Ctcf [ARACNe-GTEx, PAZAR, DoRothEA confidence D]; Hoxa9, Spib, Tbx21, Zfp644 [ReMap, DoRothEA confidence D]; Tfap2c [HOCOMOCO, PAZAR, DoRothEA confidence C]

Target: Znf318
Identifier: Q99PP2
Protein name: Zinc finger protein 318